Redox homeostasis > enzymatic reactive oxygen scavenging > superoxide dismutase activities > copper chaperone (CCS)
Lactuca sativa, MapMan bin assignment (PLAZA 5.0)

Identifier: 10.2.1.4
Parent bin: Redox homeostasis > enzymatic reactive oxygen scavenging > superoxide dismutase activities

Genes assigned to this bin (1):
- Lsat_1_v5_gn_6_10640
